# Cell wall organisation > cutin and suberin > cuticular lipid formation > alkane-forming pathway > CER1-CER3 alkane-forming complex > electron supply module

Organism: Prasinoderma coloniale
Source: MapMan bin assignment (PLAZA 5.0)

Cell wall organisation > cutin and suberin > cuticular lipid formation > alkane-forming pathway > CER1-CER3 alkane-forming complex > electron supply module > electron shuttle hemoprotein (Cyt-b5) (1):
- PRCOL_00000579

Identifier: 21.9.1.7.1.3
Parent bin: Cell wall organisation > cutin and suberin > cuticular lipid formation > alkane-forming pathway > CER1-CER3 alkane-forming complex
Child terms with annotated genes: Cell wall organisation > cutin and suberin > cuticular lipid formation > alkane-forming pathway > CER1-CER3 alkane-forming complex > electron supply module > electron shuttle hemoprotein (Cyt-b5) (1)
